Pathway: Tyrosine metabolism - Listeria welshimeri
KEGG pathway lwe00350
Organism: Listeria welshimeri (Prokaryotes > Bacteria > Bacilli > Listeria)
Derived from the reference map by orthology, which does not show that the pathway is active here.
Class: Metabolism > Amino acid metabolism

Reactions:
- L-Tyrosine <=> 3-(4-Hydroxyphenyl)pyruvate. L-Tyrosine + 2-Oxoglutarate <=> 3-(4-Hydroxyphenyl)pyruvate + L-Glutamate (R00734, EC 2.6.1.1, 2.6.1.9). Catalysed by aspartate aminotransferase: aspB (lwe1916); histidinol-phosphate aminotransferase: hisC (lwe1951).
- Succinate semialdehyde => Succinate. Succinate semialdehyde + NAD+ + H2O <=> Succinate + NADH + H+ (R00713, EC 1.2.1.16). Catalysed by succinate-semialdehyde dehydrogenase / glutarate-semialdehyde dehydrogenase: gabD (lwe0897).
- Succinate semialdehyde => Succinate. Succinate semialdehyde + NADP+ + H2O <=> Succinate + NADPH + H+ (R00714, EC 1.2.1.16, 1.2.1.79). Catalysed by succinate-semialdehyde dehydrogenase / glutarate-semialdehyde dehydrogenase: gabD.
- 3,4-Dihydroxyphenylethyleneglycol <=> 3,4-Dihydroxymandelaldehyde. 3,4-Dihydroxyphenylethyleneglycol + NAD+ <=> 3,4-Dihydroxymandelaldehyde + NADH + H+ (R04880, EC 1.1.1.1). Catalysed by acetaldehyde dehydrogenase / alcohol dehydrogenase: lwe1650.
